A KEGG organism pathway
Organism: Treponema socranskii subsp. buccale (Prokaryotes > Bacteria > Spirochaetota > Treponema)
Derived from the reference map by orthology, which does not show that the pathway is active here.

Genes
  eno (HRI97_12155): phosphopyruvate hydratase [K01689; EC 4.2.1.11]
  pnp (HRI97_03715): polyribonucleotide nucleotidyltransferase [K00962; EC 2.7.7.8]
  HRI97_09035: DEAD/DEAH box helicase [K05592; EC 5.6.2.7]
  recQ (HRI97_03285): DNA helicase RecQ [K03654; EC 5.6.2.4]
  HRI97_06850: ATP-dependent DNA helicase RecQ [K03654; EC 5.6.2.4]
  rho (HRI97_02545): transcription termination factor Rho [K03628]
  rny (HRI97_00950): ribonuclease Y [K18682; EC 3.1.-.-]
  HRI97_01175: ATP-dependent 6-phosphofructokinase [K00850; EC 2.7.1.11]
  dnaK (HRI97_02680): molecular chaperone DnaK [K04043]
  groL (HRI97_10455): chaperonin GroEL [K04077; EC 5.6.1.7]
  pcnB (HRI97_05980): polynucleotide adenylyltransferase PcnB [K00970; EC 2.7.7.19]

The pathway described above: RNA degradation - Treponema socranskii subsp. buccale
KEGG pathway tsk03018
Class: Genetic Information Processing > Folding, sorting and degradation
